Organism: Populus trichocarpa
Source: PlantGSEA

Genes (1):
Potri.004G168500

Gene list: KEGG_TRANSLOCON-ASSOCIATED_PROTEIN_SUBUNIT_ALPHA
translocon-associated protein subunit alpha
